# Quorum sensing - Nocardia huaxiensis
KEGG pathway nhu02024
Organism: Nocardia huaxiensis (Prokaryotes > Bacteria > Actinomycetota > Nocardia)
The steps and any description are KEGG's general ones. This genome's genes are matched to them by orthology.
Class: Cellular Processes > Cellular community - prokaryotes

Genes:
- H0264_17205: anthranilate synthase component I [K01657; EC 4.1.3.27]
- H0264_04715: 3-deoxy-7-phosphoheptulonate synthase [K01626; EC 2.5.1.54]
- H0264_16395: 3-deoxy-7-phosphoheptulonate synthase class II [K01626; EC 2.5.1.54]
- H0264_16225: isochorismatase family protein [K20261; EC 3.3.2.15]
- H0264_32665: response regulator [K07667]
- H0264_04305: glutamate decarboxylase [K01580; EC 4.1.1.15]
- H0264_04300: amino acid permease [K20265]
- H0264_04315: amino acid permease [K20265]
- H0264_05430: ABC transporter substrate-binding protein [K01999]
- H0264_17300: branched-chain amino acid ABC transporter substrate-binding protein [K01999]
- H0264_18190: branched-chain amino acid ABC transporter substrate-binding protein [K01999]
- H0264_05420: branched-chain amino acid ABC transporter permease [K01997]
- H0264_17305: branched-chain amino acid ABC transporter permease [K01997]
- H0264_05425: branched-chain amino acid ABC transporter permease [K01998]
- H0264_17310: branched-chain amino acid ABC transporter permease [K01998]
- H0264_05410: ABC transporter ATP-binding protein [K01995]
- H0264_17315: ABC transporter ATP-binding protein [K01995]
- H0264_05415: ABC transporter ATP-binding protein [K01996]
- H0264_17320: ABC transporter ATP-binding protein [K01996]
- H0264_10950: long-chain fatty acid--CoA ligase [K01897; EC 6.2.1.3]
- H0264_11795: long-chain fatty acid--CoA ligase [K01897; EC 6.2.1.3]
- H0264_16160: long-chain fatty acid--CoA ligase [K01897; EC 6.2.1.3]
- H0264_31780: long-chain fatty acid--CoA ligase [K01897; EC 6.2.1.3]
- H0264_02070: Crp/Fnr family transcriptional regulator [K10914]
- H0264_03095: Crp/Fnr family transcriptional regulator [K10914]
- H0264_08940: GTP cyclohydrolase II [K01497; EC 3.5.4.25]
- H0264_23730: GTP cyclohydrolase II [K01497; EC 3.5.4.25]
- H0264_23735: hypothetical protein [K01497; EC 3.5.4.25]
- H0264_23740: hypothetical protein [K01497; EC 3.5.4.25]
- H0264_01725: DMT family transporter [K09936]
- H0264_33320: DMT family transporter [K09936]
- H0264_03145: ABC transporter substrate-binding protein [K15580]
- H0264_03150: ABC transporter permease [K15581]
- H0264_03155: ABC transporter permease [K15582]
- H0264_03160: ABC transporter ATP-binding protein [K10823]
- H0264_04445: peptide ABC transporter substrate-binding protein [K02035]
- H0264_12755: ABC transporter substrate-binding protein [K02035]
- H0264_28090: peptide-binding protein [K02035]
- H0264_04450: ABC transporter permease [K02033]
- H0264_12760: ABC transporter permease [K02033]
- H0264_04455: ABC transporter permease [K02034]
- H0264_12765: ABC transporter permease [K02034]
- H0264_04460: ABC transporter ATP-binding protein [K02031]
- H0264_12770: ABC transporter ATP-binding protein [K02031]
- yidC (H0264_01260): membrane protein insertase YidC [K03217]
- yidC (H0264_17035): membrane protein insertase YidC [K03217]
- secE (H0264_08755): preprotein translocase subunit SecE [K03073]
- secG (H0264_27250): preprotein translocase subunit SecG [K03075]
- secY (H0264_05895): preprotein translocase subunit SecY [K03076]
- secY (H0264_25265): preprotein translocase subunit SecY [K03076]
- yajC (H0264_28105): preprotein translocase subunit YajC [K03210]
- secA (H0264_12410): preprotein translocase subunit SecA [K03070; EC 7.4.2.8]
- ftsY (H0264_32460): signal recognition particle-docking protein FtsY [K03110]
- ffh (H0264_32435): signal recognition particle protein [K03106; EC 3.6.5.4]
